Organism: Rhodovastum atsumiense. Proteins placed by automatic annotation (unreviewed entries).

Sub-pathway: sulfite from sulfate
Step 1 of 3: sulfate adenylyltransferase (EC 2.7.7.4). Genes: cysD (F1189_27415, A0A5M6IKI8)
  sulfate + ATP + H(+) = adenosine 5'-phosphosulfate + diphosphate [RHEA:18133]
Step 1 of 3: sulfate adenylyltransferase (EC 2.7.7.4); adenylyl-sulfate kinase (EC 2.7.1.25). Genes: cysC (F1189_17550, A0A5M6IRC7)
  sulfate + ATP + H(+) = adenosine 5'-phosphosulfate + diphosphate [RHEA:18133]
  adenosine 5'-phosphosulfate + ATP = 3'-phosphoadenylyl sulfate + ADP + H(+) [RHEA:24152]

Pathway: hydrogen sulfide biosynthesis (sulfur metabolism) in Rhodovastum atsumiense.
